# Cytoskeleton organisation > nuclear dynamics > nuclear movement > myosin-SUN-WIP adaptor (WIT)

Organism: Olea europaea
Source: MapMan bin assignment (PLAZA 5.0)

Genes assigned to this bin (5):
Oeu007095.1, Oeu024143.1, Oeu033419.1, Oeu054586.2, Oeu062192.1

Identifier: 20.4.2.2
Parent bin: Cytoskeleton organisation > nuclear dynamics > nuclear movement
